A KEGG organism pathway
Organism: Pseudomonas antarctica (Prokaryotes > Bacteria > other Gammaproteobacteria > Pseudomonas)
Genes are placed on KEGG's reference pathway by orthology. The organism may not use every step.

Reaction sequence 1:
1. Uracil <=> 5,6-Dihydrouracil. 5,6-Dihydrouracil + NAD+ <=> Uracil + NADH + H+ (R00977, EC 1.3.1.1). Catalysed by dihydropyrimidine dehydrogenase (NAD+) subunit PreT: A7J50_3598; dihydropyrimidine dehydrogenase (NAD+) subunit PreA: A7J50_3599.
2. 5,6-Dihydrouracil <=> 3-Ureidopropionate. 5,6-Dihydrouracil + H2O <=> 3-Ureidopropionate (R02269, EC 3.5.2.2). Catalysed by dihydropyrimidinase: A7J50_3597.
3. 3-Ureidopropionate <=> beta-Alanine. 3-Ureidopropionate + H2O <=> beta-Alanine + CO2 + Ammonia (R00905, EC 3.5.1.6). Catalysed by beta-ureidopropionase / N-carbamoyl-L-amino-acid hydrolase: A7J50_3595, A7J50_3647.
4. New starting compound: Thymine => (R)-5,6-Dihydrothymine. (R)-5,6-Dihydrothymine + NAD+ <=> Thymine + NADH + H+ (R11026, EC 1.3.1.1). Catalysed by dihydropyrimidine dehydrogenase (NAD+) subunit PreT: A7J50_3598; dihydropyrimidine dehydrogenase (NAD+) subunit PreA: A7J50_3599.
5. (R)-5,6-Dihydrothymine => (R)-3-Ureidoisobutyrate. (R)-5,6-Dihydrothymine + H2O <=> (R)-3-Ureidoisobutyrate (R03055, EC 3.5.2.2). Catalysed by dihydropyrimidinase: A7J50_3597.
6. (R)-3-Ureidoisobutyrate => (R)-3-Amino-2-methylpropanoate. (R)-3-Ureidoisobutyrate + H2O <=> (R)-3-Amino-2-methylpropanoate + CO2 + Ammonia (R04666, EC 3.5.1.6). Catalysed by beta-ureidopropionase / N-carbamoyl-L-amino-acid hydrolase: A7J50_3595, A7J50_3647.

Further reactions:
  Propanoyl-CoA <=> Propenoyl-CoA. Electron-transferring flavoprotein + Propanoyl-CoA <=> Reduced electron-transferring flavoprotein + Propenoyl-CoA (R04432, EC 1.3.8.1). Catalysed by butyryl-CoA dehydrogenase: A7J50_2976.
  Propenoyl-CoA <=> 3-Hydroxypropionyl-CoA. 3-Hydroxypropionyl-CoA <=> Propenoyl-CoA + H2O (R03045, EC 4.2.1.17). Catalysed by enoyl-CoA hydratase: A7J50_2975; 3-hydroxyacyl-CoA dehydrogenase / enoyl-CoA hydratase / 3-hydroxybutyryl-CoA epimerase: A7J50_4424; 3-hydroxyacyl-CoA dehydrogenase / enoyl-CoA hydratase / 3-hydroxybutyryl-CoA epimerase / enoyl-CoA isomerase: A7J50_1678.
  3-Oxopropanoate => Acetyl-CoA. 3-Oxopropanoate + CoA + NAD+ <=> Acetyl-CoA + CO2 + NADH + H+ (R00705, EC 1.2.1.18, 1.2.1.27). Catalysed by malonate-semialdehyde dehydrogenase (acetylating) / methylmalonate-semialdehyde dehydrogenase: A7J50_0659, A7J50_3369, A7J50_4948.
  3-Oxopropanoate => Acetyl-CoA. 3-Oxopropanoate + CoA + NADP+ <=> Acetyl-CoA + CO2 + NADPH + H+ (R00706, EC 1.2.1.18). Catalysed by malonate-semialdehyde dehydrogenase (acetylating) / methylmalonate-semialdehyde dehydrogenase: A7J50_0659, A7J50_3369, A7J50_4948.
  3-Oxopropanoate <=> beta-Alanine. L-Alanine + 3-Oxopropanoate <=> Pyruvate + beta-Alanine (R00907, EC 2.6.1.18). Catalysed by beta-alanine--pyruvate transaminase: A7J50_0658.
  beta-Alanine <=> 3-Oxopropanoate. beta-Alanine + 2-Oxoglutarate <=> 3-Oxopropanoate + L-Glutamate (R00908, EC 2.6.1.19). Catalysed by 4-aminobutyrate aminotransferase / (S)-3-amino-2-methylpropionate transaminase / 5-aminovalerate transaminase: A7J50_1126.
  beta-Alanine => Pantothenate. ATP + (R)-Pantoate + beta-Alanine <=> AMP + Diphosphate + Pantothenate (R02473, EC 6.3.2.1). Catalysed by pantoate--beta-alanine ligase: A7J50_4989.
  L-Aspartate => beta-Alanine. L-Aspartate <=> beta-Alanine + CO2 (R00489, EC 4.1.1.15). Catalysed by glutamate decarboxylase: A7J50_2754.
  3-Aminopropanal => beta-Alanine. 3-Aminopropanal + NAD+ + H2O <=> beta-Alanine + NADH + H+ (R00904, EC 1.2.1.3). Catalysed by aldehyde dehydrogenase (NAD+): A7J50_2074.
  4-Aminobutyraldehyde => 4-Aminobutanoate. 4-Aminobutyraldehyde + NAD+ + H2O <=> 4-Aminobutanoate + NADH + H+ (R02549, EC 1.2.1.3). Catalysed by aldehyde dehydrogenase (NAD+): A7J50_2074.

This pathway is beta-Alanine metabolism - Pseudomonas antarctica.
KEGG pathway panr00410
Class: Metabolism > Metabolism of other amino acids

Modules complete in this genome:
  Pyrimidine degradation, uracil => beta-alanine, thymine => 3-aminoisobutanoate (M00046)
